Organism: Marchantia polymorpha
Source: MapMan bin assignment (PLAZA 5.0)

Genes assigned to this bin (1):
- Mapoly0041s0149

MapMan bin: Nucleotide metabolism > purines > ribonucleotide (RN) anabolism > glycinamide RN synthetase (GARS)
Identifier: 6.1.1.2
Parent bin: Nucleotide metabolism > purines > ribonucleotide (RN) anabolism
